Organism: Cenchrus purpureus
Source: MapMan bin assignment (PLAZA 5.0)

Helicase component RecQ4A (2):
GWHGAORA015257, GWHGAORA058281

Topoisomerase component TOP3-alpha (2):
GWHGAORA026328, GWHGAORA054589

Non-catalytic component RMI1 (2):
GWHGAORA023237, GWHGAORA061466

Non-catalytic accessory component RMI2 (2):
GWHGAORA019190 GWHGAORA051418

MapMan bin: Cell cycle organisation > mitosis and meiosis > meiotic recombination > meiotic crossover > RTR Holliday junction dissolution complex
Identifier: 13.3.5.5.3
Parent bin: Cell cycle organisation > mitosis and meiosis > meiotic recombination > meiotic crossover
Child terms with annotated genes: Cell cycle organisation > mitosis and meiosis > meiotic recombination > meiotic crossover > RTR Holliday junction dissolution complex > helicase component RecQ4A (2); Cell cycle organisation > mitosis and meiosis > meiotic recombination > meiotic crossover > RTR Holliday junction dissolution complex > topoisomerase component TOP3-alpha (2); Cell cycle organisation > mitosis and meiosis > meiotic recombination > meiotic crossover > RTR Holliday junction dissolution complex > non-catalytic component RMI1 (2); Cell cycle organisation > mitosis and meiosis > meiotic recombination > meiotic crossover > RTR Holliday junction dissolution complex > non-catalytic accessory component RMI2 (2)
